One subsystem of EMBL GEMs Streptomyces noursei ATCC 11455, a genome-scale metabolic model of Streptomyces noursei ATCC 11455: 121 reactions and 64 genes.
The model file names no subsystems; reactions are grouped by the subsystem or pathway that their identifiers have in BiGG, VMH, KEGG or MetaCyc, so a group may be only a fragment of its pathway.

1. 3-oxoacyl-[acyl-carrier-protein] reductase (n-C4:0), EC 1.1.1.100
   Acetoacetyl-ACP + H+ + NADPH ⇌ (3R)-3-Hydroxyacyl-[acyl-carrier protein] + NADP+  (cytosol)
   Genes: WP_067348263.1 or WP_067353445.1 or WP_067354586.1 or WP_067355378.1 or WP_067355784.1 or WP_079142818.1

2. 3-hydroxyacyl-[acyl-carrier-protein] dehydratase (n-C4:0), EC 4.2.1.58
   (3R)-3-Hydroxyacyl-[acyl-carrier protein] → But-2-enoyl-[acyl-carrier protein] + H2O  (cytosol)
   Genes: WP_079143681.1

3. Enoyl-[acyl-carrier-protein] reductase (NADH) (n-C4:0), EC 2.3.1.-
   But-2-enoyl-[acyl-carrier protein] + H+ + NADH → Butyryl-ACP (n-C4:0ACP) + NAD+  (cytosol)
   Genes: WP_067343458.1

4. 3-oxoacyl-[acyl-carrier-protein] synthase (n-C6:0), EC 2.3.1.86
   Butyryl-ACP (n-C4:0ACP) + H+ + Malonyl-[acyl-carrier protein] → 3-Oxohexanoyl-[acyl-carrier protein] + Acyl carrier protein + CO2  (cytosol)
   Genes: WP_067344448.1 or WP_067351957.1 or WP_067356180.1 or WP_067356185.1 or WP_067356857.1

5. 3-oxoacyl-[acyl-carrier-protein] reductase (n-C6:0), EC 2.3.1.86
   3-Oxohexanoyl-[acyl-carrier protein] + H+ + NADPH ⇌ (R)-3-Hydroxyhexanoyl-[acyl-carrier protein] + NADP+  (cytosol)
   Genes: WP_067348263.1 or WP_067353445.1 or WP_067354586.1 or WP_067355378.1 or WP_067355784.1 or WP_079142818.1

6. 3-hydroxyacyl-[acyl-carrier-protein] dehydratase (n-C6:0), EC 4.2.1.59
   (R)-3-Hydroxyhexanoyl-[acyl-carrier protein] → H2O + Trans-Hex-2-enoyl-[acyl-carrier protein]  (cytosol)
   Genes: WP_079143681.1

7. Enoyl-[acyl-carrier-protein] reductase (NADH) (n-C6:0), EC 2.3.1.-
   H+ + NADH + Trans-Hex-2-enoyl-[acyl-carrier protein] → Hexanoyl-ACP (n-C6:0ACP) + NAD+  (cytosol)
   Genes: WP_067343458.1

8. 3-oxoacyl-[acyl-carrier-protein] synthase (n-C8:0), EC 2.3.1.86
   H+ + Hexanoyl-ACP (n-C6:0ACP) + Malonyl-[acyl-carrier protein] → 3-Oxooctanoyl-[acyl-carrier protein] + Acyl carrier protein + CO2  (cytosol)
   Genes: WP_067344448.1 or WP_067351957.1 or WP_067356180.1 or WP_067356185.1 or WP_067356857.1

9. 3-oxoacyl-[acyl-carrier-protein] reductase (n-C8:0), EC 2.3.1.86
   3-Oxooctanoyl-[acyl-carrier protein] + H+ + NADPH ⇌ (R)-3-Hydroxyoctanoyl-[acyl-carrier protein] + NADP+  (cytosol)
   Genes: WP_067348263.1 or WP_067353445.1 or WP_067354586.1 or WP_067355378.1 or WP_067355784.1 or WP_079142818.1

10. 3-hydroxyacyl-[acyl-carrier-protein] dehydratase (n-C8:0), EC 4.2.1.59
   (R)-3-Hydroxyoctanoyl-[acyl-carrier protein] → H2O + Trans-Oct-2-enoyl-[acyl-carrier protein]  (cytosol)
   Genes: WP_079143681.1

11. Enoyl-[acyl-carrier-protein] reductase (NADH) (n-C8:0), EC 2.3.1.-
   H+ + NADH + Trans-Oct-2-enoyl-[acyl-carrier protein] → NAD+ + Octanoyl-ACP (n-C8:0ACP)  (cytosol)
   Genes: WP_067343458.1

12. 3-oxoacyl-[acyl-carrier-protein] synthase (n-C10:0), EC 2.3.1.86
   H+ + Malonyl-[acyl-carrier protein] + Octanoyl-ACP (n-C8:0ACP) → 3-Oxodecanoyl-[acyl-carrier protein] + Acyl carrier protein + CO2  (cytosol)
   Genes: WP_067344448.1 or WP_067351957.1 or WP_067356180.1 or WP_067356185.1 or WP_067356857.1

13. 3-oxoacyl-[acyl-carrier-protein] reductase (n-C10:0), EC 2.3.1.86
   3-Oxodecanoyl-[acyl-carrier protein] + H+ + NADPH ⇌ (R)-3-Hydroxydecanoyl-[acyl-carrier protein] + NADP+  (cytosol)
   Genes: WP_067348263.1 or WP_067353445.1 or WP_067354586.1 or WP_067355378.1 or WP_067355784.1 or WP_079142818.1

14. 3-hydroxyacyl-[acyl-carrier-protein] dehydratase (n-C10:0), EC 4.2.1.59
   (R)-3-Hydroxydecanoyl-[acyl-carrier protein] → H2O + Trans-Dec-2-enoyl-[acyl-carrier protein]  (cytosol)
   Genes: WP_079143681.1

15. Enoyl-[acyl-carrier-protein] reductase (NADH) (n-C10:0), EC 2.3.1.-
   H+ + NADH + Trans-Dec-2-enoyl-[acyl-carrier protein] → Decanoyl-ACP (n-C10:0ACP) + NAD+  (cytosol)
   Genes: WP_067343458.1

16. 3-oxoacyl-[acyl-carrier-protein] synthase (n-C12:0), EC 2.3.1.86
   Decanoyl-ACP (n-C10:0ACP) + H+ + Malonyl-[acyl-carrier protein] → 3-Oxododecanoyl-[acyl-carrier protein] + Acyl carrier protein + CO2  (cytosol)
   Genes: WP_067344448.1 or WP_067351957.1 or WP_067356180.1 or WP_067356185.1 or WP_067356857.1

17. 3-oxoacyl-[acyl-carrier-protein] reductase (n-C12:0), EC 2.3.1.86
   3-Oxododecanoyl-[acyl-carrier protein] + H+ + NADPH ⇌ (R)-3-Hydroxydodecanoyl-[acyl-carrier protein] + NADP+  (cytosol)
   Genes: WP_067348263.1 or WP_067353445.1 or WP_067354586.1 or WP_067355378.1 or WP_067355784.1 or WP_079142818.1

18. 3-hydroxyacyl-[acyl-carrier-protein] dehydratase (n-C12:0), EC 4.2.1.59
   (R)-3-Hydroxydodecanoyl-[acyl-carrier protein] → H2O + Trans-Dodec-2-enoyl-[acyl-carrier protein]  (cytosol)
   Genes: WP_079143681.1

19. Enoyl-[acyl-carrier-protein] reductase (NADH) (n-C12:0), EC 2.3.1.-
   H+ + NADH + Trans-Dodec-2-enoyl-[acyl-carrier protein] → Dodecanoyl-ACP (n-C12:0ACP) + NAD+  (cytosol)
   Genes: WP_067343458.1

20. 3-oxoacyl-[acyl-carrier-protein] synthase (n-C14:0), EC 2.3.1.86
   Dodecanoyl-ACP (n-C12:0ACP) + H+ + Malonyl-[acyl-carrier protein] → 3-Oxotetradecanoyl-[acyl-carrier protein] + Acyl carrier protein + CO2  (cytosol)
   Genes: WP_067344448.1 or WP_067351957.1 or WP_067356180.1 or WP_067356185.1 or WP_067356857.1

21. 3-oxoacyl-[acyl-carrier-protein] reductase (n-C14:0), EC 2.3.1.86
   3-Oxotetradecanoyl-[acyl-carrier protein] + H+ + NADPH ⇌ (R)-3-Hydroxytetradecanoyl-[acyl-carrier protein] + NADP+  (cytosol)
   Genes: WP_067348263.1 or WP_067353445.1 or WP_067354586.1 or WP_067355378.1 or WP_067355784.1 or WP_079142818.1

22. 3-hydroxyacyl-[acyl-carrier-protein] dehydratase (n-C14:0), EC 4.2.1.59
   (R)-3-Hydroxytetradecanoyl-[acyl-carrier protein] → H2O + Trans-Tetradec-2-enoyl-[acyl-carrier protein]  (cytosol)
   Genes: WP_079143681.1

23. Enoyl-[acyl-carrier-protein] reductase (NADH) (n-C14:0), EC 2.3.1.-
   H+ + NADH + Trans-Tetradec-2-enoyl-[acyl-carrier protein] → Myristoyl-ACP (n-C14:0ACP) + NAD+  (cytosol)
   Genes: WP_067343458.1

24. 3-oxoacyl-[acyl-carrier-protein] synthase (n-C16:0), EC 2.3.1.86
   H+ + Malonyl-[acyl-carrier protein] + Myristoyl-ACP (n-C14:0ACP) → 3-Oxohexadecanoyl-[acyl-carrier protein] + Acyl carrier protein + CO2  (cytosol)
   Genes: WP_067344448.1 or WP_067351957.1 or WP_067356180.1 or WP_067356185.1 or WP_067356857.1

25. 3-oxoacyl-[acyl-carrier-protein] reductase (n-C16:0), EC 2.3.1.86
   3-Oxohexadecanoyl-[acyl-carrier protein] + H+ + NADPH ⇌ R-3-hydroxypalmitoyl-[acyl-carrier protein] + NADP+  (cytosol)
   Genes: WP_067348263.1 or WP_067353445.1 or WP_067354586.1 or WP_067355378.1 or WP_067355784.1 or WP_079142818.1

26. 3-hydroxyacyl-[acyl-carrier-protein] dehydratase (n-C16:0), EC 4.2.1.59
   R-3-hydroxypalmitoyl-[acyl-carrier protein] → H2O + Trans-Hexadec-2-enoyl-[acyl-carrier protein]  (cytosol)
   Genes: WP_079143681.1

27. Enoyl-[acyl-carrier-protein] reductase (NADH) (n-C16:0), EC 1.3.1.9
   H+ + NADH + Trans-Hexadec-2-enoyl-[acyl-carrier protein] → NAD+ + Palmitoyl-ACP (n-C16:0ACP)  (cytosol)
   Genes: WP_067343458.1

28. 3-oxoacyl-[acyl-carrier-protein] synthase (n-C18:0), EC 2.3.1.41
   H+ + Malonyl-[acyl-carrier protein] + Palmitoyl-ACP (n-C16:0ACP) → 3-Oxooctadecanoyl-[acyl-carrier protein] + Acyl carrier protein + CO2  (cytosol)
   Genes: WP_067344448.1 or WP_067351957.1 or WP_067356180.1 or WP_067356185.1 or WP_067356857.1

29. 3-oxoacyl-[acyl-carrier-protein] reductase (n-C18:0), EC 1.1.1.100
   3-Oxooctadecanoyl-[acyl-carrier protein] + H+ + NADPH ⇌ (R)-3-Hydroxyoctadecanoyl-[acyl-carrier protein] + NADP+  (cytosol)
   Genes: WP_067348263.1 or WP_067353445.1 or WP_067354586.1 or WP_067355378.1 or WP_067355784.1 or WP_079142818.1

30. 3-hydroxyacyl-[acyl-carrier-protein] dehydratase (n-C18:0), EC 4.2.1.61
   (R)-3-Hydroxyoctadecanoyl-[acyl-carrier protein] → H2O + Trans-octadec-2-enoyl-[acyl-carrier protein]  (cytosol)
   Genes: WP_079143681.1

31. Enoyl-[acyl-carrier-protein] reductase (NADH) (n-C18:0), EC 1.3.1.9
   H+ + NADH + Trans-octadec-2-enoyl-[acyl-carrier protein] → NAD+ + Octadecanoyl-ACP (n-C18:0ACP)  (cytosol)
   Genes: WP_067343458.1

32. Acyl-[acyl-carrier-protein] synthetase (n-C14:0), EC 6.2.1.20
   Acyl carrier protein + ATP + Tetradecanoate (n-C14:0) → AMP + Myristoyl-ACP (n-C14:0ACP) + Diphosphate  (cytosol)
   Genes: WP_079142470.1 or WP_079143167.1

33. Acyl-[acyl-carrier-protein] synthetase  (n-C14:1), EC 6.2.1.20
   Acyl carrier protein + ATP + Tetradecenoate (n-C14:1) → AMP + Diphosphate + Cis-tetradec-7-enoyl-[acyl-carrier protein] (n-C14:1)  (cytosol)
   Genes: WP_079142470.1 or WP_079143167.1

34. 3-oxoacyl-[acyl-carrier-protein] synthase (n-C16:1), EC 2.3.1.41
   H+ + Malonyl-[acyl-carrier protein] + Cis-tetradec-7-enoyl-[acyl-carrier protein] (n-C14:1) → 3-oxo-cis-palm-9-eoyl-[acyl-carrier protein] + Acyl carrier protein + CO2  (cytosol)
   Genes: WP_067351957.1 or WP_067356180.1 or WP_067356185.1 or WP_067356857.1

35. 3-oxoacyl-[acyl-carrier-protein] reductase (n-C16:1), EC 1.1.1.100
   3-oxo-cis-palm-9-eoyl-[acyl-carrier protein] + H+ + NADPH → (R)-3-hydroxy-cis-palm-9-eoyl-[acyl-carrier protein] + NADP+  (cytosol)
   Genes: WP_067348263.1 or WP_067353445.1 or WP_067354586.1 or WP_067355378.1 or WP_067355784.1 or WP_079142818.1

36. 3-hydroxyacyl-[acyl-carrier-protein] dehydratase (n-C16:1), EC 4.2.1.61
   (R)-3-hydroxy-cis-palm-9-eoyl-[acyl-carrier protein] → H2O + Trans-3-cis-9-palmitoleoyl-[acyl-carrier protein]  (cytosol)
   Genes: WP_079143681.1

37. Enoyl-[acyl-carrier-protein] reductase (NADH) (n-C16:1), EC 1.3.1.9
   H+ + NADH + Trans-3-cis-9-palmitoleoyl-[acyl-carrier protein] → Cis-hexadec-9-enoyl-[acyl-carrier protein] (n-C16:1) + NAD+  (cytosol)
   Genes: WP_067343458.1

38. 3-oxoacyl-[acyl-carrier-protein] synthase (n-C18:1), EC 2.3.1.179
   H+ + Cis-hexadec-9-enoyl-[acyl-carrier protein] (n-C16:1) + Malonyl-[acyl-carrier protein] → 3-oxo-cis-vacc-11-enoyl-[acyl-carrier protein] + Acyl carrier protein + CO2  (cytosol)
   Genes: WP_067344448.1 or WP_067351957.1 or WP_067356180.1 or WP_067356185.1 or WP_067356857.1

39. 3-oxoacyl-[acyl-carrier-protein] reductase (n-C18:1), EC 1.1.1.100
   3-oxo-cis-vacc-11-enoyl-[acyl-carrier protein] + H+ + NADPH → (R)-3-hydroxy-cis-vacc-11-enoyl-[acyl-carrier protein] + NADP+  (cytosol)
   Genes: WP_067348263.1 or WP_067353445.1 or WP_067354586.1 or WP_067355378.1 or WP_067355784.1 or WP_079142818.1

40. 3-hydroxyacyl-[acyl-carrier-protein] dehydratase (n-C18:1), EC 4.2.1.61
   (R)-3-hydroxy-cis-vacc-11-enoyl-[acyl-carrier protein] → H2O + Trans-3-cis-11-vacceoyl-[acyl-carrier protein]  (cytosol)
   Genes: WP_079143681.1

41. Enoyl-[acyl-carrier-protein] reductase (NADH) (n-C18:1), EC 1.3.1.9
   H+ + NADH + Trans-3-cis-11-vacceoyl-[acyl-carrier protein] → NAD+ + Cis-octadec-11-enoyl-[acyl-carrier protein] (n-C18:1)  (cytosol)
   Genes: WP_067343458.1

42. Acyl-[acyl-carrier-protein] synthetase  (n-C16:0), EC 6.2.1.20
   Acyl carrier protein + ATP + Hexadecanoate (n-C16:0) → AMP + Palmitoyl-ACP (n-C16:0ACP) + Diphosphate  (cytosol)
   Genes: WP_079142470.1 or WP_079143167.1

43. Acyl-[acyl-carrier-protein] synthetase  (n-C16:1)
   Acyl carrier protein + ATP + Hexadecenoate (n-C16:1) → AMP + Cis-hexadec-9-enoyl-[acyl-carrier protein] (n-C16:1) + Diphosphate  (cytosol)
   Genes: WP_079142470.1 or WP_079143167.1

44. Acyl-[acyl-carrier-protein] synthetase  (n-C18:1)
   Acyl carrier protein + ATP + Octadecenoate (n-C18:1) → AMP + Cis-octadec-11-enoyl-[acyl-carrier protein] (n-C18:1) + Diphosphate  (cytosol)
   Genes: WP_079142470.1 or WP_079143167.1

45. Acyl-[acyl-carrier-protein] synthetase  (n-C18:0), EC 6.2.1.20
   Acyl carrier protein + ATP + Octadecanoate (n-C18:0) → AMP + Octadecanoyl-ACP (n-C18:0ACP) + Diphosphate  (cytosol)
   Genes: WP_079142470.1 or WP_079143167.1

46. Acyl-[acyl-carrier-protein] synthetase  (n-C12:0), EC 6.2.1.
   Acyl carrier protein + ATP + Dodecanoate (n-C12:0) → AMP + Dodecanoyl-ACP (n-C12:0ACP) + Diphosphate  (cytosol)
   Genes: WP_079142470.1 or WP_079143167.1

47. Acyl-[acyl-carrier-protein] synthetase  (n-C10:0), EC 6.2.1.20
   Acyl carrier protein + ATP + Decanoate (n-C10:0) → AMP + Decanoyl-ACP (n-C10:0ACP) + Diphosphate  (cytosol)
   Genes: WP_079142470.1 or WP_079143167.1

48. Acyl-[acyl-carrier-protein] synthetase  (n-C8:0), EC 6.2.1.
   Acyl carrier protein + ATP + Octanoate (n-C8:0) → AMP + Octanoyl-ACP (n-C8:0ACP) + Diphosphate  (cytosol)
   Genes: WP_079142470.1 or WP_079143167.1

49. Trans-2-decenoyl-ACP isomerase
   Trans-Dec-2-enoyl-[acyl-carrier protein] ⇌ Cis-dec-3-enoyl-[acyl-carrier protein] (n-C10:1)  (cytosol)

50. 3-oxoacyl-[acyl-carrier-protein] synthase (n-C12:1), EC 2.3.1.41
   Cis-dec-3-enoyl-[acyl-carrier protein] (n-C10:1) + H+ + Malonyl-[acyl-carrier protein] → 3-oxo-cis-dodec-5-enoyl-[acyl-carrier protein] + Acyl carrier protein + CO2  (cytosol)
   Genes: WP_067351957.1 or WP_067356180.1 or WP_067356185.1 or WP_067356857.1

51. 3-oxoacyl-[acyl-carrier-protein] reductase (n-C12:1), EC 1.1.1.100
   3-oxo-cis-dodec-5-enoyl-[acyl-carrier protein] + H+ + NADPH → (R)-3-hydroxy-cis-dodec-5-enoyl-[acyl-carrier protein] + NADP+  (cytosol)
   Genes: WP_067348263.1 or WP_067353445.1 or WP_067354586.1 or WP_067355378.1 or WP_067355784.1 or WP_079142818.1

52. 3-hydroxyacyl-[acyl-carrier-protein] dehydratase (n-C12:1), EC 4.2.1.61
   (R)-3-hydroxy-cis-dodec-5-enoyl-[acyl-carrier protein] → H2O + Trans-3-cis-5-dodecenoyl-[acyl-carrier protein]  (cytosol)
   Genes: WP_079143681.1

53. Enoyl-[acyl-carrier-protein] reductase (NADH) (n-C12:1), EC 1.3.1.9
   H+ + NADH + Trans-3-cis-5-dodecenoyl-[acyl-carrier protein] → Cis-dodec-5-enoyl-[acyl-carrier protein] (n-C12:1) + NAD+  (cytosol)
   Genes: WP_067343458.1

54. 3-oxoacyl-[acyl-carrier-protein] synthase (n-C14:1), EC 2.3.1.41
   Cis-dodec-5-enoyl-[acyl-carrier protein] (n-C12:1) + H+ + Malonyl-[acyl-carrier protein] → 3-oxo-cis-myristol-7-eoyl-[acyl-carrier protein] + Acyl carrier protein + CO2  (cytosol)
   Genes: WP_067351957.1 or WP_067356180.1 or WP_067356185.1 or WP_067356857.1

55. 3-oxoacyl-[acyl-carrier-protein] reductase (n-C14:1), EC 1.1.1.100
   3-oxo-cis-myristol-7-eoyl-[acyl-carrier protein] + H+ + NADPH → (R)-3-hydroxy-cis-myristol-7-eoyl-[acyl-carrier protein] + NADP+  (cytosol)
   Genes: WP_067348263.1 or WP_067353445.1 or WP_067354586.1 or WP_067355378.1 or WP_067355784.1 or WP_079142818.1

56. 3-hydroxyacyl-[acyl-carrier-protein] dehydratase (n-C14:1), EC 4.2.1.61
   (R)-3-hydroxy-cis-myristol-7-eoyl-[acyl-carrier protein] → H2O + Trans-3-cis-7-myristoleoyl-[acyl-carrier protein]  (cytosol)
   Genes: WP_079143681.1

57. Enoyl-[acyl-carrier-protein] reductase (NADH) (n-C14:1), EC 1.3.1.9
   H+ + NADH + Trans-3-cis-7-myristoleoyl-[acyl-carrier protein] → NAD+ + Cis-tetradec-7-enoyl-[acyl-carrier protein] (n-C14:1)  (cytosol)
   Genes: WP_067343458.1

58. D-alanine-D-alanine ligase (reversible), EC 6.3.2.4
   2 D-Alanine + ATP ⇌ ADP + D-Alanyl-D-alanine + H+ + Phosphate  (cytosol)
   Genes: WP_067346664.1 or WP_079142914.1

59. UDP-N-acetylmuramoyl-L-alanyl-D-glutamyl-meso-2,6-diaminopimeloyl-D-alanyl-D-alanine synthetase, EC 6.3.2.10
   D-Alanyl-D-alanine + ATP + UDP-N-acetylmuramoyl-L-alanyl-D-gamma-glutamyl-meso-2,6-diaminopimelate → ADP + H+ + Phosphate + UDP-N-acetylmuramoyl-L-alanyl-D-glutamyl-meso-2,6-diaminopimeloyl-D-alanyl-D-alanine  (cytosol)
   Genes: WP_067352592.1

60. Phospho-N-acetylmuramoyl-pentapeptide-transferase (meso-2,6-diaminopimelate), EC 2.7.8.13
   Undecaprenyl phosphate + UDP-N-acetylmuramoyl-L-alanyl-D-glutamyl-meso-2,6-diaminopimeloyl-D-alanyl-D-alanine → Undecaprenyl-diphospho-N-acetylmuramoyl-L-alanyl-D-glutamyl-meso-2,6-diaminopimeloyl-D-alanyl-D-alanine + UMP  (cytosol)
   Genes: WP_067358902.1

61. UDP-N-acetylglucosamine-N-acetylmuramyl-(pentapeptide)pyrophosphoryl-undecaprenol N-acetylglucosamine transferase, EC 2.4.1.227
   UDP-N-acetyl-D-glucosamine + Undecaprenyl-diphospho-N-acetylmuramoyl-L-alanyl-D-glutamyl-meso-2,6-diaminopimeloyl-D-alanyl-D-alanine → H+ + Undecaprenyl-diphospho-N-acetylmuramoyl-(N-acetylglucosamine)-L-ala-D-glu-meso-2,6-diaminopimeloyl-D-ala-D-ala + UDP  (cytosol)
   Genes: WP_067352600.1

62. PBP substrate translocator
   Undecaprenyl-diphospho-N-acetylmuramoyl-(N-acetylglucosamine)-L-ala-D-glu-meso-2,6-diaminopimeloyl-D-ala-D-ala [cytosol] ⇌ Undecaprenyl-diphospho-N-acetylmuramoyl-(N-acetylglucosamine)-L-ala-D-glu-meso-2,6-diaminopimeloyl-D-ala-D-ala [extracellular space]
   Genes: WP_067358979.1

63. Murein polymerizing transglycosylase 2 (three linked units)
   Two linked disacharide pentapeptide murein units (uncrosslinked, middle of chain) + Undecaprenyl-diphospho-N-acetylmuramoyl-(N-acetylglucosamine)-L-ala-D-glu-meso-2,6-diaminopimeloyl-D-ala-D-ala → H+ + Three linked disacharide pentapeptide murein units (uncrosslinked, middle of chain) + Undecaprenyl diphosphate  (extracellular space)
   Genes: WP_079142795.1

64. Murein crosslinking transpeptidase 1A:(A2pm->D-ala) (periplasm)
   Three linked disacharide pentapeptide murein units (uncrosslinked, middle of chain) → 2 D-Alanine + Three disacharide linked murein units (pentapeptide crosslinked tetrapeptide (A2pm->D-ala) tetrapeptide corsslinked tetrapeptide (A2pm->D-ala)) (middle of chain)  (extracellular space)
   Genes: WP_079142795.1

65. Murein D,D-carboxypeptidase (murein5px4px4p) (periplasm), EC 3.4.16.4
   H2O + Three disacharide linked murein units (pentapeptide crosslinked tetrapeptide (A2pm->D-ala) tetrapeptide corsslinked tetrapeptide (A2pm->D-ala)) (middle of chain) → D-Alanine + Three disacharide linked murein units (tetrapeptide crosslinked tetrapeptide (A2pm->D-ala) & tetrapeptide corsslinked tetrapeptide (A2pm->D-ala)) (middle of chain)  (extracellular space)
   Genes: WP_067349831.1

66. Murein polymerizing transglycosylase
   2 Undecaprenyl-diphospho-N-acetylmuramoyl-(N-acetylglucosamine)-L-ala-D-glu-meso-2,6-diaminopimeloyl-D-ala-D-ala → 2 H+ + Two linked disacharide pentapeptide murein units (uncrosslinked, middle of chain) + 2 Undecaprenyl diphosphate  (extracellular space)
   Genes: WP_079142795.1

67. Murein crosslinking transpeptidase 1A:(A2pm->D-ala) (periplasm)
   Two linked disacharide pentapeptide murein units (uncrosslinked, middle of chain) → D-Alanine + Two disacharide linked murein units, pentapeptide crosslinked tetrapeptide (A2pm->D-ala) (middle of chain)  (extracellular space)
   Genes: WP_079142795.1

68. Murein D,D-carboxypeptidase (murein5px4p) (periplasm), EC 3.4.16.4
   H2O + Two disacharide linked murein units, pentapeptide crosslinked tetrapeptide (A2pm->D-ala) (middle of chain) → D-Alanine + Two disacharide linked murein units, tetrapeptide corsslinked tetrapeptide (A2pm->D-ala) (middle of chain)  (extracellular space)
   Genes: WP_067349831.1

69. Murein crosslinking transpeptidase 1B:(A2pm->A2pm) (periplasm)
   Two linked disacharide pentapeptide murein units (uncrosslinked, middle of chain) → D-Alanyl-D-alanine + Two disacharide linked murein units, pentapeptide corsslinked tripeptide (A2pm->A2pm) (middle of chain)  (extracellular space)
   Genes: WP_079142795.1

70. Murein D,D-carboxypeptidase (murein5p5p) (periplasm), EC 3.4.16.4
   H2O + Two linked disacharide pentapeptide murein units (uncrosslinked, middle of chain) → D-Alanine + Two linked disacharide pentapeptide and tetrapeptide murein units (uncrosslinked, middle of chain)  (extracellular space)
   Genes: WP_067349831.1

71. Murein D,D-carboxypeptidase (murein5p4p) (periplasm), EC 3.4.16.4
   H2O + Two linked disacharide pentapeptide and tetrapeptide murein units (uncrosslinked, middle of chain) → D-Alanine + Two linked disacharide tetrapeptide murein units (uncrosslinked, middle of chain)  (extracellular space)
   Genes: WP_067349831.1

72. Ethanolamine ammonia-lyase, EC 4.3.1.7
   Ethanolamine → Acetaldehyde + Ammonium  (cytosol)

73. Fatty-acid-CoA ligase (decanoate transport via vectoral Co-A coupling)
   ATP [cytosol] + CoA [cytosol] + Decanoate (n-C10:0) [periplasm] + H+ [periplasm] → AMP [cytosol] + Decanoyl-CoA (n-C10:0CoA) [cytosol] + H+ [cytosol] + Diphosphate [cytosol]
   Genes: WP_067345977.1 or WP_067348829.1 or WP_067350086.1 or WP_067353423.1 or WP_067354295.1 or WP_067355533.1 or WP_067356396.1 or WP_067356894.1

74. Fatty-acid-CoA thioesterase (decanoate), EC 3.1.2.2
   Decanoyl-CoA (n-C10:0CoA) + H2O → CoA + Decanoate (n-C10:0) + H+  (cytosol)
   Genes: WP_067344881.1

75. Fatty-acid-CoA ligase (dodecanoate transport via vectoral Co-A coupling)
   ATP [cytosol] + CoA [cytosol] + Dodecanoate (n-C12:0) [periplasm] + H+ [periplasm] → AMP [cytosol] + Dodecanoyl-CoA (n-C12:0CoA) [cytosol] + H+ [cytosol] + Diphosphate [cytosol]
   Genes: WP_067345977.1 or WP_067348829.1 or WP_067350086.1 or WP_067353423.1 or WP_067354295.1 or WP_067355533.1 or WP_067356396.1 or WP_067356894.1

76. Fatty-acid-CoA thioesterase (dodecanoate), EC 3.1.2.2
   Dodecanoyl-CoA (n-C12:0CoA) + H2O → CoA + Dodecanoate (n-C12:0) + H+  (cytosol)
   Genes: WP_067344881.1

77. Fatty-acid-CoA ligase (tetradecanoate transport via vectoral Co-A coupling)
   ATP [cytosol] + CoA [cytosol] + H+ [periplasm] + Tetradecanoate (n-C14:0) [periplasm] → AMP [cytosol] + H+ [cytosol] + Diphosphate [cytosol] + Tetradecanoyl-CoA (n-C14:0CoA) [cytosol]
   Genes: WP_067345977.1 or WP_067348829.1 or WP_067350086.1 or WP_067353423.1 or WP_067354295.1 or WP_067355533.1 or WP_067356396.1 or WP_067356894.1

78. Fatty-acid-CoA thioesterase (tetradecanoate), EC 3.1.2.2
   H2O + Tetradecanoyl-CoA (n-C14:0CoA) → CoA + H+ + Tetradecanoate (n-C14:0)  (cytosol)
   Genes: JNO44_RS18710 [WP_039635857_1] or WP_067344881.1

79. Fatty-acid-CoA ligase (tetradecenoate transport via vectoral Co-A coupling)
   ATP [cytosol] + CoA [cytosol] + H+ [periplasm] + Tetradecenoate (n-C14:1) [periplasm] → AMP [cytosol] + H+ [cytosol] + Diphosphate [cytosol] + Tetradecenoyl-CoA (n-C14:1CoA) [cytosol]
   Genes: WP_067345977.1 or WP_067348829.1 or WP_067350086.1 or WP_067353423.1 or WP_067354295.1 or WP_067355533.1 or WP_067356894.1

80. Fatty-acid-CoA thioesterase (tetradecenoate)
   H2O + Tetradecenoyl-CoA (n-C14:1CoA) → CoA + H+ + Tetradecenoate (n-C14:1)  (cytosol)
   Genes: WP_067344881.1

81. Fatty-acid-CoA ligase (hexadecanoate transport via vectoral Co-A coupling)
   ATP [cytosol] + CoA [cytosol] + H+ [periplasm] + Hexadecanoate (n-C16:0) [periplasm] → AMP [cytosol] + H+ [cytosol] + Palmitoyl-CoA (n-C16:0CoA) [cytosol] + Diphosphate [cytosol]
   Genes: WP_067345977.1 or WP_067348829.1 or WP_067350086.1 or WP_067353423.1 or WP_067354295.1 or WP_067355533.1 or WP_067356396.1 or WP_067356894.1

82. Fatty-acid-CoA thioesterase (hexadecanoate), EC 3.1.2.22
   H2O + Palmitoyl-CoA (n-C16:0CoA) → CoA + H+ + Hexadecanoate (n-C16:0)  (cytosol)
   Genes: JNO44_RS18710 [WP_039635857_1] or WP_067344881.1

83. Fatty-acid-CoA ligase (hexadecenoate transport via vectoral Co-A coupling)
   ATP [cytosol] + CoA [cytosol] + H+ [periplasm] + Hexadecenoate (n-C16:1) [periplasm] → AMP [cytosol] + H+ [cytosol] + Hexadecenoyl-CoA (n-C16:1CoA) [cytosol] + Diphosphate [cytosol]
   Genes: WP_067345977.1 or WP_067348829.1 or WP_067350086.1 or WP_067353423.1 or WP_067354295.1 or WP_067355533.1 or WP_067356894.1

84. Fatty-acid-CoA thioesterase (hexadecenoate)
   H2O + Hexadecenoyl-CoA (n-C16:1CoA) → CoA + H+ + Hexadecenoate (n-C16:1)  (cytosol)
   Genes: JNO44_RS18710 [WP_039635857_1] or WP_067344881.1

85. Fatty-acid-CoA ligase (octadecanoate transport via vectoral Co-A coupling)
   ATP [cytosol] + CoA [cytosol] + H+ [periplasm] + Octadecanoate (n-C18:0) [periplasm] → AMP [cytosol] + H+ [cytosol] + Diphosphate [cytosol] + Stearoyl-CoA (n-C18:0CoA) [cytosol]
   Genes: WP_067345977.1 or WP_067348829.1 or WP_067350086.1 or WP_067353423.1 or WP_067354295.1 or WP_067355533.1 or WP_067356894.1

86. Fatty-acid-CoA thioesterase (octadecanoate), EC 3.1.2.2
   H2O + Stearoyl-CoA (n-C18:0CoA) → CoA + H+ + Octadecanoate (n-C18:0)  (cytosol)
   Genes: WP_067344881.1

87. Fatty-acid-CoA ligase (octadecenoate transport via vectoral Co-A coupling)
   ATP [cytosol] + CoA [cytosol] + H+ [periplasm] + Octadecenoate (n-C18:1) [periplasm] → AMP [cytosol] + H+ [cytosol] + Octadecenoyl-CoA (n-C18:1CoA) [cytosol] + Diphosphate [cytosol]
   Genes: WP_067345977.1 or WP_067348829.1 or WP_067350086.1 or WP_067353423.1 or WP_067354295.1 or WP_067355533.1 or WP_067356894.1

88. Fatty-acid-CoA thioesterase (octadecenoate)
   H2O + Octadecenoyl-CoA (n-C18:1CoA) → CoA + H+ + Octadecenoate (n-C18:1)  (cytosol)
   Genes: WP_067344881.1

89. Fatty-acid-CoA ligase (hexanoate transport via vectoral Co-A coupling)
   ATP [cytosol] + CoA [cytosol] + H+ [periplasm] + Hexanoate (n-C6:0) [periplasm] → AMP [cytosol] + H+ [cytosol] + Hexanoyl-CoA (n-C6:0CoA) [cytosol] + Diphosphate [cytosol]
   Genes: WP_067345977.1 or WP_067348829.1 or WP_067350086.1 or WP_067353423.1 or WP_067354295.1 or WP_067355533.1 or WP_067356396.1 or WP_067356894.1

90. Fatty-acid-CoA thioesterase (hexanoate)
   H2O + Hexanoyl-CoA (n-C6:0CoA) → CoA + H+ + Hexanoate (n-C6:0)  (cytosol)
   Genes: WP_067344881.1

91. Fatty-acid-CoA ligase (octanoate transport via vectoral Co-A coupling)
   ATP [cytosol] + CoA [cytosol] + H+ [periplasm] + Octanoate (n-C8:0) [periplasm] → AMP [cytosol] + H+ [cytosol] + Octanoyl-CoA (n-C8:0CoA) [cytosol] + Diphosphate [cytosol]
   Genes: WP_067345977.1 or WP_067348829.1 or WP_067350086.1 or WP_067353423.1 or WP_067354295.1 or WP_067355533.1 or WP_067356396.1 or WP_067356894.1

92. Fatty-acid-CoA thioesterase (octanoate)
   H2O + Octanoyl-CoA (n-C8:0CoA) → CoA + H+ + Octanoate (n-C8:0)  (cytosol)
   Genes: WP_067344881.1

93. Glucosamine-1-phosphate N-acetyltransferase, EC 2.3.1.157
   Acetyl-CoA + D-Glucosamine 1-phosphate → N-Acetyl-D-glucosamine 1-phosphate + CoA + H+  (cytosol)
   Genes: WP_079142851.1

94. UDP-N-acetylglucosamine diphosphorylase, EC 2.7.7.23
   N-Acetyl-D-glucosamine 1-phosphate + H+ + UTP → Diphosphate + UDP-N-acetyl-D-glucosamine  (cytosol)
   Genes: WP_079142851.1

95. UDP-N-acetylglucosamine 1-carboxyvinyltransferase, EC 2.5.1.7
   Phosphoenolpyruvate + UDP-N-acetyl-D-glucosamine → Phosphate + UDP-N-acetyl-3-O-(1-carboxyvinyl)-D-glucosamine  (cytosol)
   Genes: WP_067346217.1 or murA [WP_067350990_1]

96. UDP-N-acetylenolpyruvoylglucosamine reductase, EC 1.3.1.98
   H+ + NADPH + UDP-N-acetyl-3-O-(1-carboxyvinyl)-D-glucosamine → NADP+ + UDP-N-acetylmuramate  (cytosol)
   Genes: WP_067349954.1

97. UDP-N-acetylmuramoyl-L-alanine synthetase, EC 6.3.2.8
   L-Alanine + ATP + UDP-N-acetylmuramate → ADP + H+ + Phosphate + UDP-N-acetylmuramoyl-L-alanine  (cytosol)
   Genes: WP_067346140.1

98. UDP-N-acetylmuramoyl-L-alanyl-D-glutamate synthetase, EC 6.3.2.9
   ATP + D-Glutamate + UDP-N-acetylmuramoyl-L-alanine → ADP + H+ + Phosphate + UDP-N-acetylmuramoyl-L-alanyl-D-glutamate  (cytosol)
   Genes: WP_067352595.1

99. UDP-N-acetylmuramoyl-L-alanyl-D-glutamyl-meso-2,6-diaminopimelate synthetase, EC 6.3.2.13
   Meso-2,6-Diaminoheptanedioate + ATP + UDP-N-acetylmuramoyl-L-alanyl-D-glutamate → ADP + H+ + Phosphate + UDP-N-acetylmuramoyl-L-alanyl-D-gamma-glutamyl-meso-2,6-diaminopimelate  (cytosol)
   Genes: JNO44_RS37240 [WP_039629912_1] or WP_067352591.1

100. Alpha-D-glucose cytidylyltransferase, EC 2.7.7.33
   CTP + D-Glucose 1-phosphate + H+ ⇌ Diphosphate + CDP-glucose  (cytosol)
   Genes: WP_067355478.1

101. CDP glucose 4 6 dehydratase, EC 4.2.1.45
   CDP-glucose → H2O + CDP-4-dehydro-6-deoxy-D-glucose  (cytosol)

102. CDP 4 dehydro 6 deoxyglucose reductase
   H+ + NADH + CDP-4-dehydro-6-deoxy-D-glucose → H2O + NAD+ + CDP-4-dehydro-3-6-dideoxy-D-glucose  (cytosol)

103. CDP abequose synthase
   H+ + NADH + CDP-4-dehydro-3-6-dideoxy-D-glucose → NAD+ + CDP-abequose  (cytosol)

104. Abequosyl transferase
   CDP-abequose + Undecaprenyl diphosphate galactose-rhamnose-mannose → CDP + H+ + Undecaprenyl diphosphate galactose-rhamnose-mannose-abequose  (cytosol)

105. O-antigen Acetyl-Transferase
   Acetyl-CoA + Undecaprenyl diphosphate galactose-rhamnose-mannose-abequose → CoA + Undecaprenyl diphosphate galactose-rhamnose-mannose-abequose-acetyl  (cytosol)

106. Glucose-1-phosphate thymidylyltransferase, EC 2.7.7.24
   DTTP + D-Glucose 1-phosphate + H+ → DTDPglucose + Diphosphate  (cytosol)
   Genes: WP_067355478.1 or WP_067358002.1

107. DTDPglucose 4,6-dehydratase, EC 4.2.1.46
   DTDPglucose → DTDP-4-dehydro-6-deoxy-D-glucose + H2O  (cytosol)
   Genes: WP_067345583.1 or WP_067345588.1 or WP_067352418.1 or WP_067355391.1

108. DTDP-4-dehydrorhamnose 3,5-epimerase, EC 5.1.3.13
   DTDP-4-dehydro-6-deoxy-D-glucose → DTDP-4-dehydro-6-deoxy-L-mannose  (cytosol)
   Genes: WP_067345580.1 or WP_067355463.1

109. UTP-glucose-1-phosphate uridylyltransferase (irreversible), EC 2.7.7.9
   D-Glucose 1-phosphate + H+ + UTP → Diphosphate + UDPglucose  (cytosol)
   Genes: WP_067344578.1 or WP_067350432.1

110. UDPglucose 6-dehydrogenase, EC 1.1.1.22
   H2O + 2 NAD+ + UDPglucose → 3 H+ + 2 NADH + UDP-D-glucuronate  (cytosol)
   Genes: WP_067350076.1 or WP_067350747.1 or WP_067355504.1

111. Glutamine-fructose-6-phosphate transaminase, EC 2.6.1.16
   D-Fructose 6-phosphate + L-Glutamine → D-Glucosamine 6-phosphate + L-Glutamate  (cytosol)
   Genes: WP_067345192.1 or WP_067350020.1 or glmS [WP_067358745_1]

112. Phosphoglucosamine mutase, EC 5.4.2.10
   D-Glucosamine 1-phosphate ⇌ D-Glucosamine 6-phosphate  (cytosol)

113. Glutamate racemase, EC 5.1.1.3
   D-Glutamate ⇌ L-Glutamate  (cytosol)
   Genes: WP_067354176.1

114. Murein D,D-carboxypeptidase (murein5p3p) (periplasm), EC 3.4.16.4
   H2O + Two linked disacharide pentapeptide and tripeptide murein units (uncrosslinked, middle of chain) → D-Alanine + Two linked disacharide tetrapeptide and tripeptide murein units (uncrosslinked, middle of chain)  (extracellular space)
   Genes: WP_067349831.1

115. Myo-inositol 1-phosphatase, EC 3.1.3.25
   H2O + 1D-myo-Inositol 1-phosphate → Myo-Inositol + Phosphate  (cytosol)
   Genes: WP_067346288.1 or WP_067347103.1 or WP_079142484.1

116. Undecaprenyl-diphosphatase
   H2O + Undecaprenyl diphosphate → H+ + Phosphate + Undecaprenyl phosphate  (cytosol)
   Genes: WP_067346786.1 or WP_067348245.1

117. Undecaprenol-phosphate galactosephosphotransferase
   2 H+ + Undecaprenyl phosphate + UDPgalactose → UMP + Undecaprenyl diphosphate galactose  (cytosol)

118. Rhamnosyl transferase
   DTDP-L-rhamnose + Undecaprenyl diphosphate galactose → DTDP + H+ + Undecaprenyl diphosphate galactose-rhamnose  (cytosol)

119. Mannosyl transferase
   GDP-D-mannose + Undecaprenyl diphosphate galactose-rhamnose → GDP + H+ + Undecaprenyl diphosphate galactose-rhamnose-mannose  (cytosol)

120. GDP-mannose phyrophosphatase, EC 3.6.1.21
   GDP-D-mannose + H2O → GMP + 2 H+ + D-Mannose 1-phosphate  (cytosol)

121. Mannose-1-phosphate guanylyltransferase (GDP), EC 2.7.7.22
   GDP + H+ + D-Mannose 1-phosphate → GDP-D-mannose + Phosphate  (cytosol)
   Genes: manB [WP_039635872_1]

Genes: WP_079143681.1, WP_067348263.1, WP_067353445.1, WP_067354586.1, WP_067355378.1, WP_067355784.1, WP_079142818.1, WP_067344448.1, WP_067351957.1, WP_067356180.1, WP_067356185.1, WP_067356857.1, WP_079142470.1, WP_079143167.1, WP_067346664.1, WP_079142914.1, WP_067343458.1, WP_067344881.1, JNO44_RS18710, WP_067345977.1, WP_067348829.1, WP_067350086.1, WP_067353423.1, WP_067354295.1, WP_067355533.1, WP_067356396.1, WP_067356894.1, WP_079142851.1, WP_067355478.1, WP_067358002.1, WP_067344578.1, WP_067350432.1, WP_067345192.1, WP_067350020.1, glmS, WP_067354176.1, manB, WP_079142795.1, WP_067349831.1, WP_067346288.1, WP_067347103.1, WP_079142484.1, WP_067358902.1, WP_067345580.1, WP_067355463.1, WP_067345583.1, WP_067345588.1, WP_067352418.1, WP_067355391.1, JNO44_RS37240, WP_067352591.1, WP_067358979.1, WP_067346217.1, murA, WP_067352600.1, WP_067352595.1, WP_067346140.1, WP_067349954.1, WP_067346786.1, WP_067348245.1, WP_067350076.1, WP_067350747.1, WP_067355504.1, WP_067352592.1

Subsystem: Cell Envelope Biosynthesis